Organism: Punica granatum
Source: MapMan bin assignment (PLAZA 5.0)

Genes assigned to this bin (2):
- PGR004G2575
- PGR031G1313

MapMan bin: Protein modification > phosphorylation > CAMK protein kinase superfamily > SNF1-related SnRK1 kinase complex > regulatory subunit betagamma
Identifier: 18.4.5.1.4
Parent bin: Protein modification > phosphorylation > CAMK protein kinase superfamily > SNF1-related SnRK1 kinase complex
